# Chloroalkane and chloroalkene degradation - Komagataeibacter sucrofermentans
KEGG pathway ksu00625
Organism: Komagataeibacter sucrofermentans (Prokaryotes > Bacteria > Alphaproteobacteria > Komagataeibacter)
Projected from a reference pathway through KEGG orthologs, so not all of it need apply to this organism.
Class: Metabolism > Xenobiotics biodegradation and metabolism

Reactions
* Chloroacetaldehyde => Chloroacetic acid. Chloroacetaldehyde + NAD+ + H2O <=> Chloroacetic acid + NADH + H+ (R05286, EC 1.2.1.3). Catalysed by aldehyde dehydrogenase (NAD+): ACM0P6_06930.
* Chloroacetic acid => Glycolate. Chloroacetic acid + H2O <=> Glycolate + Hydrochloric acid (R05287, EC 3.8.1.2, 3.8.1.3). Catalysed by 2-haloacid dehalogenase: ACM0P6_06915; haloacetate dehalogenase: ACM0P6_00355, ACM0P6_14925.
* trans-3-Chloro-2-propene-1-ol => trans-3-Chloroallyl aldehyde. trans-3-Chloro-2-propene-1-ol + NAD+ <=> trans-3-Chloroallyl aldehyde + NADH + H+ (R05233, EC 1.1.1.1). Catalysed by S-(hydroxymethyl)glutathione dehydrogenase / alcohol dehydrogenase: ACM0P6_00650, ACM0P6_03830, ACM0P6_16130; alcohol dehydrogenase, propanol-preferring: adhP (ACM0P6_04305), ACM0P6_11220.
* trans-3-Chloroallyl aldehyde => trans-3-Chloroacrylic acid. trans-3-Chloroallyl aldehyde + H2O <=> trans-3-Chloroacrylic acid + 2 H+ (R05237, EC 1.2.1.3). Catalysed by aldehyde dehydrogenase (NAD+): ACM0P6_06930.
* cis-3-Chloro-2-propene-1-ol => cis-3-Chloroallyl aldehyde. cis-3-Chloro-2-propene-1-ol + NAD+ <=> cis-3-Chloroallyl aldehyde + NADH + H+ (R05234, EC 1.1.1.1). Catalysed by S-(hydroxymethyl)glutathione dehydrogenase / alcohol dehydrogenase: ACM0P6_00650, ACM0P6_03830, ACM0P6_16130; alcohol dehydrogenase, propanol-preferring: adhP, ACM0P6_11220.
* cis-3-Chloroallyl aldehyde => cis-3-Chloroacrylic acid. cis-3-Chloroallyl aldehyde + H2O <=> cis-3-Chloroacrylic acid + 2 H+ (R05238, EC 1.2.1.3). Catalysed by aldehyde dehydrogenase (NAD+): ACM0P6_06930.
